Molybdopterin biosynthesis in Leucobacter insecticola

Class: Cofactor biosynthesis. Proteins placed by automatic annotation (unreviewed entries).

Member: molybdopterin molybdotransferase (EC 2.10.1.1). Genes: G7067_12100 (A0A6G8FKK8), G7067_12200 (A0A6G8FL32)
  adenylyl-molybdopterin + molybdate = Mo-molybdopterin + AMP + H(+) [RHEA:35047]
Member: GTP 3',8-cyclase (EC 4.1.99.22). Genes: moaA (G7067_12175, A0A6G8FL26)
  GTP + AH2 + S-adenosyl-L-methionine = (8S)-3',8-cyclo-7,8-dihydroguanosine 5'-triphosphate + 5'-deoxyadenosine + L-methionine + A + H(+) [RHEA:49576]
Member: cyclic pyranopterin monophosphate synthase (EC 4.6.1.17). Genes: moaC (G7067_12205, A0A6G8FKW5)
  (8S)-3',8-cyclo-7,8-dihydroguanosine 5'-triphosphate = cyclic pyranopterin phosphate + diphosphate [RHEA:49580]
